Organism: Mycobacterium riyadhense. Proteins placed by automatic annotation (unreviewed entries).

Sub-pathway: spermidine from putrescine
Step 1 of 1: spermidine synthase (EC 2.5.1.16). Genes: speE (AWC22_09975, A0A1X2DGB1)
  S-adenosyl 3-(methylsulfanyl)propylamine + putrescine = S-methyl-5'-thioadenosine + spermidine + H(+) [RHEA:12721]

Pathway: spermidine biosynthesis (amine and polyamine biosynthesis) in Mycobacterium riyadhense.
